Glycosylphosphatidylinositol-anchor biosynthesis in Actinokineospora bangkokensis

Class: Glycolipid biosynthesis. Proteins placed by automatic annotation (unreviewed entries).

Other members. Genes: BJP25_01185 (A0A1Q9LCC4), BJP25_01175 (A0A1Q9LE29)
